One subsystem of EMBL GEMs Nonomuraea candida NRRL B 24552, a genome-scale metabolic model of Nonomuraea candida NRRL B 24552: 9 reactions and 13 genes.
The model file names no subsystems; reactions are grouped by the subsystem or pathway that their identifiers have in BiGG, VMH, KEGG or MetaCyc, so a group may be only a fragment of its pathway.

1. Allantoinase, EC 3.5.2.5
   Allantoin + H2O → Allantoate + H+  (cytosol)
   Genes: WP_043622757.1 or WP_043628176.1 or WP_043628481.1 or WP_052424187.1

2. Carbamate kinase, EC 2.7.2.2
   ATP + CO2 + Ammonium ⇌ ADP + Carbamoyl phosphate + 2 H+  (cytosol)
   Genes: WP_043636044.1 or WP_043638561.1

3. GLYCL 2, EC 2.1.2.10
   CO2 + 5,10-Methylenetetrahydrofolate + NADH + Ammonium → Glycine + NAD+ + 5,6,7,8-Tetrahydrofolate  (cytosol)
   Genes: WP_043616069.1

4. Carboxylic acid dissociation
   CO2 + H2O ⇌ Carbonic acid  (cytosol)
   Genes: WP_043626044.1 or WP_052422293.1

5. Nitric oxide dioxygenase, EC 1.14.12.17
   NADH + 2 Nitric oxide + 2 O2 → H+ + NAD+ + 2 Nitrate  (cytosol)
   Genes: WP_043615158.1

6. Nitric oxide dioxygenase, EC 1.14.12.17
   NADPH + 2 Nitric oxide + 2 O2 → H+ + NADP+ + 2 Nitrate  (cytosol)
   Genes: WP_043615158.1

7. Nitrite reductase (NADH)
   4 H+ + 3 NADH + Nitrite → H2O + 3 NAD+ + Ammonium hydroxide  (cytosol)
   Genes: WP_043614366.1 and WP_043633993.1 and WP_063765193.1

8. Nitrite reductase (NADPH), EC 1.7.1.4
   4 H+ + 3 NADPH + Nitrite → H2O + 3 NADP+ + Ammonium hydroxide  (cytosol)
   Genes: WP_043614366.1 and WP_043633993.1 and WP_063765193.1

9. Ureidoglycolate hydrolase, EC 3.5.3.19
   2 H+ + H2O + (-)-Ureidoglycolate → CO2 + Glyoxylate + 2 Ammonium  (cytosol)

Genes: WP_043622757.1, WP_043628176.1, WP_043628481.1, WP_052424187.1, WP_043636044.1, WP_043638561.1, WP_043616069.1, WP_043626044.1, WP_052422293.1, WP_043615158.1, WP_043614366.1, WP_043633993.1, WP_063765193.1

Subsystem: Nitrogen metabolism